A KEGG organism pathway
Organism: Paracoccus ferrooxidans (Prokaryotes > Bacteria > Alphaproteobacteria > Paracoccus)
Genes are placed on KEGG's reference pathway by orthology. The organism may not use every step.

Reaction sequence 1:
1) D-Glucose 1-phosphate => dTDP-glucose. dTTP + D-Glucose 1-phosphate <=> Diphosphate + dTDP-glucose (R02328, EC 2.7.7.24). Catalysed by glucose-1-phosphate thymidylyltransferase: E3U26_04715.
2) dTDP-glucose => dTDP-4-oxo-6-deoxy-D-glucose. dTDP-glucose <=> dTDP-4-oxo-6-deoxy-D-glucose + H2O (R06513, EC 4.2.1.46). Catalysed by dTDP-glucose 4,6-dehydratase: rfbB (E3U26_04725).
3) dTDP-4-oxo-6-deoxy-D-glucose <=> dTDP-4-dehydro-beta-L-rhamnose (R06514, EC 5.1.3.13). Catalysed by dTDP-4-dehydrorhamnose 3,5-epimerase: rfbC (E3U26_04730).
4) dTDP-4-dehydro-beta-L-rhamnose => dTDP-L-rhamnose. dTDP-L-rhamnose + NADP+ <=> dTDP-4-dehydro-beta-L-rhamnose + NADPH + H+ (R02777, EC 1.1.1.133). Catalysed by dTDP-4-dehydrorhamnose reductase: rfbD (E3U26_04720).

Further reactions:
* D-Glucose 1-phosphate <=> D-Glucose 6-phosphate (R08639, EC 5.4.2.2). Catalysed by phosphoglucomutase: E3U26_23080.
* 1D-myo-Inositol 3-phosphate => myo-Inositol. 1D-myo-Inositol 3-phosphate + H2O <=> myo-Inositol + Orthophosphate (R01187, EC 3.1.3.25). Catalysed by myo-inositol-1(or 4)-monophosphatase: E3U26_05485, E3U26_09085.
* myo-Inositol => 2,4,6/3,5-Pentahydroxycyclohexanone. myo-Inositol + NAD+ <=> 2,4,6/3,5-Pentahydroxycyclohexanone + NADH + H+ (R01183, EC 1.1.1.18). Catalysed by myo-inositol 2-dehydrogenase / D-chiro-inositol 1-dehydrogenase: iolG (E3U26_21060), E3U26_21115.
* D-Glucose => D-Glucose 6-phosphate. ATP + D-Glucose <=> ADP + D-Glucose 6-phosphate (R00299, EC 2.7.1.2). Catalysed by glucokinase: E3U26_09050.

Name of this pathway: Streptomycin biosynthesis - Paracoccus ferrooxidans
KEGG pathway pfeo00521
Class: Metabolism > Biosynthesis of other secondary metabolites

Modules complete in this genome:
* dTDP-L-Rha biosynthesis, Glc-1P => dTDP-L-Rha (M00793)
